One subsystem of EMBL GEMs Glutamicibacter arilaitensis Re117, a genome-scale metabolic model of Glutamicibacter arilaitensis Re117: 13 reactions and 3 genes.
The model file names no subsystems; reactions are grouped by the subsystem or pathway that their identifiers have in BiGG, VMH, KEGG or MetaCyc, so a group may be only a fragment of its pathway.

1. N-Acetylneuraminate pyruvate-lyase, EC 2.5.1.56
   N-Acetyl-D-mannosamine + H2O + Phosphoenolpyruvate => N-Acetylneuraminate + Phosphate  (cytosol)
   Genes: AARI_RS18190 [WP_013350699_1]

2. Murein D,D-carboxypeptidase (murein5p3p) (periplasm), EC 3.4.16.4
   H2O + Two linked disacharide pentapeptide and tripeptide murein units (uncrosslinked, middle of chain) => D-Alanine + Two linked disacharide tetrapeptide and tripeptide murein units (uncrosslinked, middle of chain)  (periplasm)
   Genes: dacB [WP_013347473_1]

3. Murein L,D-carboxypeptidase (murein4p3p) (periplasm), EC 3.4.17.13
   H2O + Two linked disacharide tetrapeptide and tripeptide murein units (uncrosslinked, middle of chain) => D-Alanine + Two linked disacharide tripeptide murein units (uncrosslinked, middle of chain)  (periplasm)

4. Murein polymerizing transglycosylase
   2 Undecaprenyl-diphospho-N-acetylmuramoyl-(N-acetylglucosamine)-L-ala-D-glu-meso-2,6-diaminopimeloyl-D-ala-D-ala [cytosol] => 2 H+ [cytosol] + 2 Undecaprenyl diphosphate [cytosol] + Two linked disacharide pentapeptide murein units (uncrosslinked, middle of chain) [periplasm]

5. Murein crosslinking transpeptidase 1A:(A2pm->D-ala) (periplasm)
   Two linked disacharide pentapeptide murein units (uncrosslinked, middle of chain) => D-Alanine + Two disacharide linked murein units, pentapeptide crosslinked tetrapeptide (A2pm->D-ala) (middle of chain)  (periplasm)
   Genes: AARI_RS00495 [WP_013347431_1]

6. Murein D,D-carboxypeptidase (murein5px4p) (periplasm), EC 3.4.16.4
   H2O + Two disacharide linked murein units, pentapeptide crosslinked tetrapeptide (A2pm->D-ala) (middle of chain) => D-Alanine + Two disacharide linked murein units, tetrapeptide corsslinked tetrapeptide (A2pm->D-ala) (middle of chain)  (periplasm)
   Genes: dacB [WP_013347473_1]

7. Murein crosslinking transpeptidase 1B:(A2pm->A2pm) (periplasm)
   Two linked disacharide pentapeptide murein units (uncrosslinked, middle of chain) => D-Alanyl-D-alanine + Two disacharide linked murein units, pentapeptide corsslinked tripeptide (A2pm->A2pm) (middle of chain)  (periplasm)
   Genes: AARI_RS00495 [WP_013347431_1]

8. Murein D,D-carboxypeptidase (murein5p5p) (periplasm), EC 3.4.16.4
   H2O + Two linked disacharide pentapeptide murein units (uncrosslinked, middle of chain) => D-Alanine + Two linked disacharide pentapeptide and tetrapeptide murein units (uncrosslinked, middle of chain)  (periplasm)
   Genes: dacB [WP_013347473_1]

9. Murein D,D-carboxypeptidase (murein5p4p) (periplasm), EC 3.4.16.4
   H2O + Two linked disacharide pentapeptide and tetrapeptide murein units (uncrosslinked, middle of chain) => D-Alanine + Two linked disacharide tetrapeptide murein units (uncrosslinked, middle of chain)  (periplasm)
   Genes: dacB [WP_013347473_1]

10. Murein L,D-carboxypeptidase (murein4p4p) (periplasm), EC 3.4.17.13
   H2O + Two linked disacharide tetrapeptide murein units (uncrosslinked, middle of chain) => D-Alanine + Two linked disacharide tetrapeptide and tripeptide murein units (uncrosslinked, middle of chain)  (periplasm)

11. Murein polymerizing transglycosylase 2 (three linked units)
   Undecaprenyl-diphospho-N-acetylmuramoyl-(N-acetylglucosamine)-L-ala-D-glu-meso-2,6-diaminopimeloyl-D-ala-D-ala [cytosol] + Two linked disacharide pentapeptide murein units (uncrosslinked, middle of chain) [periplasm] => H+ [cytosol] + Undecaprenyl diphosphate [cytosol] + Three linked disacharide pentapeptide murein units (uncrosslinked, middle of chain) [periplasm]

12. Murein crosslinking transpeptidase 1A:(A2pm->D-ala) (periplasm)
   Three linked disacharide pentapeptide murein units (uncrosslinked, middle of chain) => 2 D-Alanine + Three disacharide linked murein units (pentapeptide crosslinked tetrapeptide (A2pm->D-ala) tetrapeptide corsslinked tetrapeptide (A2pm->D-ala)) (middle of chain)  (periplasm)
   Genes: AARI_RS00495 [WP_013347431_1]

13. Murein D,D-carboxypeptidase (murein5px4px4p) (periplasm), EC 3.4.16.4
   H2O + Three disacharide linked murein units (pentapeptide crosslinked tetrapeptide (A2pm->D-ala) tetrapeptide corsslinked tetrapeptide (A2pm->D-ala)) (middle of chain) => D-Alanine + Three disacharide linked murein units (tetrapeptide crosslinked tetrapeptide (A2pm->D-ala) & tetrapeptide corsslinked tetrapeptide (A2pm->D-ala)) (middle of chain)  (periplasm)
   Genes: dacB [WP_013347473_1]

Genes: AARI_RS18190, AARI_RS00495, dacB

Subsystem: Murein Biosynthesis